DNA replication in Candidatus Kuenenia stuttgartensis

Class: Genetic information processing. Proteins placed by automatic annotation (unreviewed entries).

Member: ribonucleoside-diphosphate reductase (EC 1.17.4.1). Genes: nrdA (KSMBR1_3347, A0A2C9CJS6)
  a 2'-deoxyribonucleoside 5'-diphosphate + [thioredoxin]-disulfide + H2O = a ribonucleoside 5'-diphosphate + [thioredoxin]-dithiol [RHEA:23252]
